Pathway: alpha-Linolenic acid metabolism - Mariniflexile rhizosphaerae
KEGG pathway marf00592
Organism: Mariniflexile rhizosphaerae (Prokaryotes > Bacteria > Bacteroidota > Mariniflexile)
The steps and any description are KEGG's general ones. This genome's genes are matched to them by orthology.
Class: Metabolism > Lipid metabolism

## Reactions
- 3-Oxo-OPC8-CoA => OPC6-CoA. OPC6-CoA + Acetyl-CoA <=> CoA + 3-Oxo-OPC8-CoA (R07891, EC 2.3.1.16). Catalysed by acetyl-CoA acyltransferase: CJ739_409.
- 3-Oxo-OPC6-CoA => OPC4-CoA. OPC4-CoA + Acetyl-CoA <=> CoA + 3-Oxo-OPC6-CoA (R07895, EC 2.3.1.16). Catalysed by acetyl-CoA acyltransferase: CJ739_409.
- 3-Oxo-OPC4-CoA => (+)-7-Isojasmonic acid CoA. (+)-7-Isojasmonic acid CoA + Acetyl-CoA <=> CoA + 3-Oxo-OPC4-CoA (R07899, EC 2.3.1.16). Catalysed by acetyl-CoA acyltransferase: CJ739_409.
